# Riboflavin metabolism - Megasphaera massiliensis
KEGG pathway mmax00740
Organism: Megasphaera massiliensis (Prokaryotes > Bacteria > other Bacillota > Megasphaera)
The steps and any description are KEGG's general ones. This genome's genes are matched to them by orthology.
Class: Metabolism > Metabolism of cofactors and vitamins

Riboflavin biosynthesis, plants and bacteria, GTP => riboflavin/FMN/FAD (module M00125, partly present)
1) GTP => 2,5-Diamino-6-(5-phospho-D-ribosylamino)pyrimidin-4(3H)-one. GTP + 4 H2O <=> Formate + 2,5-Diamino-6-(5-phospho-D-ribosylamino)pyrimidin-4(3H)-one + 2 Orthophosphate (R00425, EC 3.5.4.25). Catalysed by 3,4-dihydroxy 2-butanone 4-phosphate synthase / GTP cyclohydrolase II: LCQ47_05355.
2) 2,5-Diamino-6-(5-phospho-D-ribosylamino)pyrimidin-4(3H)-one => 5-Amino-6-(5'-phosphoribosylamino)uracil. 2,5-Diamino-6-(5-phospho-D-ribosylamino)pyrimidin-4(3H)-one + H2O <=> 5-Amino-6-(5'-phosphoribosylamino)uracil + Ammonia (R03459, EC 3.5.4.26). Catalysed by diaminohydroxyphosphoribosylaminopyrimidine deaminase / 5-amino-6-(5-phosphoribosylamino)uracil reductase: ribD (LCQ47_02555).
3) 5-Amino-6-(5'-phosphoribosylamino)uracil => 5-Amino-6-(5'-phospho-D-ribitylamino)uracil. 5-Amino-6-(5'-phospho-D-ribitylamino)uracil + NADP+ <=> 5-Amino-6-(5'-phosphoribosylamino)uracil + NADPH + H+ (R03458, EC 1.1.1.193). Catalysed by diaminohydroxyphosphoribosylaminopyrimidine deaminase / 5-amino-6-(5-phosphoribosylamino)uracil reductase: ribD.
4) 5-Amino-6-(5'-phospho-D-ribitylamino)uracil => 5-Amino-6-(1-D-ribitylamino)uracil. Reaction R07280. No gene is listed for this step.
5) New starting compound: D-Ribulose 5-phosphate => L-3,4-Dihydroxybutan-2-one 4-phosphate. D-Ribulose 5-phosphate <=> L-3,4-Dihydroxybutan-2-one 4-phosphate + Formate (R07281, EC 4.1.99.12). Catalysed by 3,4-dihydroxy 2-butanone 4-phosphate synthase / GTP cyclohydrolase II: LCQ47_05355.
6) 5-Amino-6-(1-D-ribitylamino)uracil + L-3,4-Dihydroxybutan-2-one 4-phosphate => 6,7-Dimethyl-8-(D-ribityl)lumazine. 5-Amino-6-(1-D-ribitylamino)uracil + L-3,4-Dihydroxybutan-2-one 4-phosphate <=> 6,7-Dimethyl-8-(D-ribityl)lumazine + 2 H2O + Orthophosphate (R04457, EC 2.5.1.78). Catalysed by 6,7-dimethyl-8-ribityllumazine synthase: ribE (LCQ47_02545).
7) 6,7-Dimethyl-8-(D-ribityl)lumazine => Riboflavin. 2 6,7-Dimethyl-8-(D-ribityl)lumazine <=> Riboflavin + 5-Amino-6-(1-D-ribitylamino)uracil (R00066, EC 2.5.1.9). Catalysed by riboflavin synthase: LCQ47_02550.
8) Riboflavin => FMN. ATP + Riboflavin <=> ADP + FMN (R00549, EC 2.7.1.26). Catalysed by riboflavin kinase / FMN adenylyltransferase: LCQ47_00125.
9) FMN => FAD. ATP + FMN <=> Diphosphate + FAD (R00161, EC 2.7.7.2). Catalysed by riboflavin kinase / FMN adenylyltransferase: LCQ47_00125.

Further reactions
  Dimethylallyl diphosphate => Dimethylallyl phosphate. Dimethylallyl diphosphate + H2O <=> Dimethylallyl phosphate + Orthophosphate (R12896, EC 3.6.1.-). Catalysed by ADP-ribose diphosphatase: LCQ47_00565.
  Prenol => Dimethylallyl phosphate. Prenol + ATP <=> Dimethylallyl phosphate + ADP (R12897, EC 2.7.1.-). Catalysed by hydroxyethylthiazole kinase: thiM (LCQ47_05525), thiM (LCQ47_11770).
